Pathway: Homologous recombination - Brevibacterium koreense
KEGG pathway bkr03440
Organism: Brevibacterium koreense (Prokaryotes > Bacteria > Actinomycetota > Brevibacterium)
The steps and any description are KEGG's general ones. This genome's genes are matched to them by orthology.
Class: Genetic Information Processing > Replication and repair

Homologous recombination (HR) is essential for the accurate repair of DNA double-strand breaks (DSBs), potentially lethal lesions. HR takes place in the late S-G2 phase of the cell cycle and involves the generation of a single-stranded region of DNA, followed by strand invasion, formation of a Holliday junction, DNA synthesis using the intact strand as a template, branch migration and resolution. It is investigated that RecA/Rad51 family proteins play a central role. The breast cancer susceptibility protein Brca2 and the RecQ helicase BLM (Bloom syndrome mutated) are tumor suppressors that maintain genome integrity, at least in part, through HR.

## Genes
* AAFP32_07275: single-stranded DNA-binding protein [K03111]
* AAFP32_11810: single-stranded DNA-binding protein [K03111]
* AAFP32_16305: single-stranded DNA-binding protein [K03111]
* recF (AAFP32_16425): (GenBank) DNA replication/repair protein RecF [K03629]
* recO (AAFP32_09375): (GenBank) DNA repair protein RecO [K03584]
* recR (AAFP32_03665): (GenBank) recombination mediator RecR [K06187]
* recA (AAFP32_10450): (GenBank) recombinase RecA [K03553]
* polA (AAFP32_08770): (GenBank) DNA polymerase I [K02335; EC 2.7.7.7]
* ruvA (AAFP32_09085): (GenBank) Holliday junction branch migration protein RuvA [K03550]
* ruvB (AAFP32_09080): (GenBank) Holliday junction branch migration DNA helicase RuvB [K03551; EC 5.6.2.4]
* ruvC (AAFP32_09100): (GenBank) crossover junction endodeoxyribonuclease RuvC [K01159; EC 3.1.21.10]
* AAFP32_10920: ATP-dependent DNA helicase RecG [K03655; EC 5.6.2.4]
* dnaE (AAFP32_09625): (GenBank) DNA polymerase III subunit alpha [K02337; EC 2.7.7.7]
* dnaN (AAFP32_16420): (GenBank) DNA polymerase III subunit beta [K02338; EC 2.7.7.7]
* AAFP32_03660: DNA polymerase III subunit gamma and tau [K02343; EC 2.7.7.7]
* holA (AAFP32_09235): (GenBank) DNA polymerase III subunit delta [K02340; EC 2.7.7.7]
* AAFP32_03840: DNA polymerase III subunit delta' [K02341; EC 2.7.7.7]
* AAFP32_08120: DEDD exonuclease domain-containing protein [K02342; EC 2.7.7.7]
* AAFP32_08900: primosomal protein N' [K04066; EC 5.6.2.4]
